Pathway: Ribosome biogenesis in eukaryotes - Miniopterus natalensis (Natal long-fingered bat)
KEGG pathway mna03008
Organism: Miniopterus natalensis (Natal long-fingered bat) (Eukaryotes > Animals > Mammals > Chiroptera)
The steps and any description are KEGG's general ones. This genome's genes are matched to them by orthology.
Class: Genetic Information Processing > Translation

Ribosomes are the cellular factories responsible for making proteins. In eukaryotes, ribosome biogenesis involves the production and correct assembly of four rRNAs and about 80 ribosomal proteins. It requires hundreds of factors not present in the mature particle. In the absence of these proteins, ribosome biogenesis is stalled and cell growth is terminated even under optimal growth conditions. The primary pre-rRNA transcript is assembled into the 90S pre-ribosome, which contains both 40S and 60S assembly factors. Within this complex, the pre-rRNA is cleaved. pre-60S ribosomes are subjected to several sequential processing steps in the nucleoplasm involving numerous assembly intermediates before it is exported to the cytoplasm and matured into the 60S ribosomal subunit. The pre-40S ribosome is matured to the small ribosomal subunit in the cytoplasm by cleavage.

## Genes
POP1 (107526126): ribonucleases P/MRP protein subunit POP1 [K01164; EC 3.1.26.5]
CSNK2A1 (107527770): casein kinase II subunit alpha [K03097; EC 2.7.11.1]
CSNK2A2 (107532190): casein kinase II subunit alpha' [K03097; EC 2.7.11.1]
CSNK2B (107539010): casein kinase II subunit beta [K03115]
EIF6 (107537216): translation initiation factor 6 [K03264]
POP5 (107528478): ribonuclease P/MRP protein subunit POP5 [K03537; EC 3.1.26.5]
POP4 (107535863): ribonuclease P protein subunit p29 [K03538; EC 3.1.26.5]
RPP30 (107543331): ribonuclease P protein subunit p30 isoform X1 [K03539; EC 3.1.26.5]
DROSHA (107546279): ribonuclease 3 [K03685; EC 3.1.26.3]
GTPBP4 (107532541): nucleolar GTP-binding protein [K06943]
RIOK1 (107529124): serine/threonine-protein kinase RIO1 isoform X1 [K07178; EC 2.7.11.1]
RIOK2 (107539618): serine/threonine-protein kinase RIO2 [K07179; EC 2.7.11.1]
NMD3 (107539307): 60S ribosomal export protein NMD3 [K07562]
RAN (107529640): GTP-binding nuclear protein Ran [K07936]
RCL1 (107538127): RNA 3'-terminal phosphate cyclase-like protein [K11108]
GAR1 (107534377): H/ACA ribonucleoprotein complex subunit 1 [K11128]
NHP2 (107529756): H/ACA ribonucleoprotein complex subunit 2 [K11129]
NOP10 (107527020): H/ACA ribonucleoprotein complex subunit 3 [K11130]
DKC1 (107540223): H/ACA ribonucleoprotein complex subunit 4 [K11131; EC 5.4.99.-]
NOB1 (107527913): RNA-binding protein NOB1 [K11883]
XRN1 (107537977): 5'-3' exoribonuclease 1 isoform X1 [K12618; EC 3.1.13.-]
XRN2 (107536325): 5'-3' exoribonuclease 2 [K12619; EC 3.1.13.-]
SNU13 (107534975): U4/U6 small nuclear ribonucleoprotein SNU13 [K12845]
REXO2 (107534006): oligoribonuclease [K13288; EC 3.1.-.-]
107524007: nuclear RNA export factor 2-like [K14284]
107524016: LOW QUALITY PROTEIN: nuclear RNA export factor 2-like [K14284]
NXF1 (107539794): nuclear RNA export factor 1 [K14284]
NXT2 (107526021): NTF2-related export protein 1/2 [K14285]
NXT1 (107536323): NTF2-related export protein 1/2 [K14285]
XPO1 (107537912): exportin-1 [K14290]
NAT10 (107531971): N-acetyltransferase 10 [K14521; EC 2.3.1.-]
RPP38 (107534824): ribonuclease P protein subunit p38 [K14523; EC 3.1.26.5]
RPP25L (107544886): ribonuclease P protein subunit p25-like protein [K14525; EC 3.1.26.5]
POP7 (107540884): ribonuclease P protein subunit p20 [K14527; EC 3.1.26.5]
RPP40 (107537071): ribonuclease P protein subunit p40 isoform X1 [K14530; EC 3.1.26.5]
EFL1 (107539254): ribosome assembly protein 1 [K14536; EC 3.6.5.-]
GNL2 (107541492): nuclear GTP-binding protein [K14537]
GNL3 (107534941): nuclear GTP-binding protein [K14538]
GNL3L (107538844): nuclear GTP-binding protein [K14538]
LSG1 (107527287): large subunit GTPase 1 [K14539; EC 3.6.1.-]
NOL6 (107545017): U3 small nucleolar RNA-associated protein 22 [K14544]
RRP7A (107534960): ribosomal RNA-processing protein 7 [K14545]
WDR43 (107534720): U3 small nucleolar RNA-associated protein 5 [K14546]
UTP4 (107527896): U3 small nucleolar RNA-associated protein 4 [K14548]
UTP15 (107538250): U3 small nucleolar RNA-associated protein 15 [K14549]
HEATR1 (107527189): U3 small nucleolar RNA-associated protein 10 [K14550]
WDR75 (107538129): NET1-associated nuclear protein 1 (U3 small nucleolar RNA-associated protein 17) [K14552]
UTP18 (107529828): U3 small nucleolar RNA-associated protein 18 [K14553]
WDR36 (107546509): U3 small nucleolar RNA-associated protein 21 [K14554]
TBL3 (107533384): U3 small nucleolar RNA-associated protein 13 [K14555]
WDR3 (107545338): U3 small nucleolar RNA-associated protein 12 [K14556]
UTP6 (107533053): U3 small nucleolar RNA-associated protein 6 [K14557]
PWP2 (107537478): periodic tryptophan protein 2 [K14558]
MPHOSPH10 (107527500): U3 small nucleolar ribonucleoprotein protein MPP10 [K14559]
IMP3 (107535197): U3 small nucleolar ribonucleoprotein protein IMP3 [K14560]
IMP4 (107537704): U3 small nucleolar ribonucleoprotein protein IMP4 [K14561]
TCOF1 (107535227): Treacher Collins syndrome protein [K14562]
FBL (107534148): rRNA 2'-O-methyltransferase fibrillarin [K14563; EC 2.1.1.-]
FBLL1 (107537861): rRNA 2'-O-methyltransferase fibrillarin [K14563; EC 2.1.1.-]
NOP56 (107539343): nucleolar protein 56 [K14564]
NOP58 (107533954): nucleolar protein 58 [K14565]
FCF1 (107533827): U3 small nucleolar RNA-associated protein 24 [K14566]
EFCAB6 (107534837): U3 small nucleolar RNA-associated protein 14 [K14567]
UTP14A (107539461): U3 small nucleolar RNA-associated protein 14 [K14567]
EMG1 (107544067): ribosomal RNA small subunit methyltransferase NEP1 [K14568; EC 2.1.1.260]
BMS1 (107532564): ribosome biogenesis protein BMS1 [K14569]
REXO1 (107534541): RNA exonuclease [K14570; EC 3.1.-.-]
REXO5 (107544734): RNA exonuclease [K14570; EC 3.1.-.-]
NVL (107543625): ribosome biogenesis ATPase [K14571]
MDN1 (107533440): midasin [K14572]
RBM28 (107537384): nucleolar protein 4 [K14573]
SBDS (107546686): ribosome maturation protein SDO1 [K14574]
AFG2A (107529798): ATPase family gene 2 protein homolog A [K14575]
AK6 (107537794): adenylate kinase isoenzyme 6 [K18532; EC 2.7.4.3]
